Biosynthesis of various plant secondary metabolites - Sphingobium wenxiniae
KEGG pathway sbd00999
Organism: Sphingobium wenxiniae (Prokaryotes > Bacteria > Alphaproteobacteria > Sphingobium)
The steps and any description are KEGG's general ones. This genome's genes are matched to them by orthology.
Class: Metabolism > Biosynthesis of other secondary metabolites

[Reactions]
L-Methionine => S-Adenosyl-L-methionine. Orthophosphate + Diphosphate + S-Adenosyl-L-methionine <=> ATP + L-Methionine + H2O (R00177, EC 2.5.1.6). Catalysed by S-adenosylmethionine synthetase: ATN00_17305.
cis-beta-D-Glucosyl-2-hydroxycinnamate => cis-2-Hydroxycinnamate. cis-beta-D-Glucosyl-2-hydroxycinnamate + H2O <=> cis-2-Hydroxycinnamate + D-Glucose (R04998, EC 3.2.1.21). Catalysed by beta-glucosidase: ATN00_00115.
3-Dehydroshikimate => 3,5-Dehydroshikimate. 3-Dehydroshikimate + NADP+ <=> 3,5-Dehydroshikimate + NADPH + H+ (R12885, EC 1.1.1.25). Catalysed by shikimate dehydrogenase: ATN00_03640.
